# Virion - Hepatitis viruses - Passer montanus (Eurasian tree sparrow)
KEGG pathway pmoa03272
Organism: Passer montanus (Eurasian tree sparrow) (Eukaryotes > Animals > Birds > Passeriformes)
Genes are placed on KEGG's reference pathway by orthology. The organism may not use every step.
Class: Genetic Information Processing > Information processing in viruses

Genes:
* HSPG2 (120496722): basement membrane-specific heparan sulfate proteoglycan core protein [K06255]
* SLC10A1 (120500339): sodium/bile acid cotransporter [K14341]
* EGFR (120505010): epidermal growth factor receptor [K04361; EC 2.7.10.1]
* SCARB1 (120509678): scavenger receptor class [K13885]
* CD81 (120511375): CD81 antigen [K06508]
* CLDN18 (120496474): claudin-18 isoform X1 [K06087]
* 120496513: claudin-17-like [K06087]
* CLDN23 (120497962): claudin-23 [K06087]
* 120497999: claudin-22-like [K06087]
* CLDN19 (120498983): claudin-19 [K06087]
* 120499000: claudin-16-like isoform X1 [K06087]
* CLDN20 (120501413): claudin-20 [K06087]
* CLDN12 (120502761): claudin-12 [K06087]
* CLDN11 (120504247): claudin-11 [K06087]
* CLDN16 (120504311): claudin-16 [K06087]
* CLDN1 (120504359): claudin-1 [K06087]
* CLDN34 (120504747): claudin-34 [K06087]
* 120508476: putative claudin-24 [K06087]
* CLDN5 (120509623): claudin-5 [K06087]
* 120511205: claudin-19-like isoform X1 [K06087]
* CLDN14 (120511869): claudin-14 [K06087]
* CLDN10 (120512302): claudin-10 isoform X1 [K06087]
* CLDN2 (120512609): claudin-2 [K06087]
* 120513437: claudin-4-like isoform X1 [K06087]
* 120513438: claudin-3-like [K06087]
* CLDN3 (120513470): claudin-3 [K06087]
* OCLN (120495702): LOW QUALITY PROTEIN: occludin [K06088]
* CD9 (120507753): CD9 antigen [K06460]
* LAMP1 (120504532): lysosome-associated membrane glycoprotein 1 [K06528]
* LAMP2 (120506104): lysosome-associated membrane glycoprotein 2 isoform X1 [K06528]
* DPP4 (120498302): dipeptidyl peptidase 4 [K01278; EC 3.4.14.5]
* PDCD6IP (120505000): programmed cell death 6-interacting protein isoform X1 [K12200]
* IST1 (120496229): IST1 homolog isoform X1 [K19476]
* CHMP1A (120496268): charged multivesicular body protein 1a isoform X1 [K12197]
* CHMP1B (120508716): charged multivesicular body protein 1b [K12197]
* CHMP4B (120511300): charged multivesicular body protein 4b [K12194]
* CHMP7 (120497163): charged multivesicular body protein 7 isoform X1 [K15053]
* VPS4A (120496237): vacuolar protein sorting-associated protein 4A [K12196]
* VPS4B (120508341): vacuolar protein sorting-associated protein 4B [K12196]
* EPCAM (120501451): epithelial cell adhesion molecule [K06737]
* TGOLN2 (120504950): trans-Golgi network integral membrane protein 2 isoform X1 [K27870]
* TSG101 (120501244): tumor susceptibility gene 101 protein isoform X1 [K12183]
